Organism: Nicator chloris. Proteins placed by automatic annotation (unreviewed entries).

Member: L-serine-phosphatidylethanolamine phosphatidyltransferase (EC 2.7.8.29). Genes: Ptdss1_1 (NICCHL_R12814, A0A852H2S4)
  a 1,2-diacyl-sn-glycero-3-phosphoethanolamine + L-serine = a 1,2-diacyl-sn-glycero-3-phospho-L-serine + ethanolamine [RHEA:27606]
  1-hexadecanoyl-2-(4Z,7Z,10Z,13Z,16Z,19Z-docosahexaenoyl)-sn-glycero-3-phosphoethanolamine + L-serine = 1-hexadecanoyl-2-(4Z,7Z,10Z,13Z,16Z,19Z-docosahexaenoyl)-sn-glycero-3-phosphoserine + ethanolamine [RHEA:41488]
  1-octadecanoyl-2-(4Z,7Z,10Z,13Z,16Z,19Z-docosahexaenoyl)-sn-glycero-3-phosphoethanolamine + L-serine = 1-octadecanoyl-2-(4Z,7Z,10Z,13Z,16Z,19Z-docosahexaenoyl)-sn-glycero-3-phosphoserine + ethanolamine [RHEA:41492]
  1-hexadecanoyl-2-(9Z-octadecenoyl)-sn-glycero-3-phosphoethanolamine + L-serine = 1-hexadecanoyl-2-(9Z-octadecenoyl)-sn-glycero-3-phospho-L-serine + ethanolamine [RHEA:41484]
  1-octadecanoyl-2-(9Z-octadecenoyl)-sn-glycero-3-phosphoethanolamine + L-serine = 1-octadecanoyl-2-(9Z-octadecenoyl)-sn-glycero-3-phospho-L-serine + ethanolamine [RHEA:40795]
  1-(1Z-octadecenyl)-2-(5Z,8Z,11Z,14Z- eicosatetraenoyl)-sn-glycero-3-phosphoethanolamine + L-serine = 1-(1Z-octadecenyl)-2-(5Z,8Z,11Z,14Z-eicosatetraenoyl)-sn-glycero-3-phospho-L-serine + ethanolamine [RHEA:41604]
  1-(1Z-octadecenyl)-2-(9Z-octadecenoyl)-sn-glycero-3-phosphoethanolamine + L-serine = 1-(1Z-octadecenyl)-2-(9Z-octadecenoyl)-sn-glycero-3-phospho-L-serine + ethanolamine [RHEA:41600]
  1-(1Z-octadecenyl)-2-(4Z,7Z,10Z,13Z,16Z,19Z-docosahexaenoyl)-sn-glycero-3-phosphoethanolamine + L-serine = 1-(1Z-octadecenyl)-2-(4Z,7Z,10Z,13Z,16Z,19Z-docosahexaenoyl)-sn-glycero-3-phospho-L-serine + ethanolamine [RHEA:41496]
  1-octadecanoyl-2-(5Z,8Z,11Z,14Z)-eicosatetraenoyl-sn-glycero-3-phosphoethanolamine + L-serine = 1-octadecanoyl-2-(5Z,8Z,11Z,14Z)-eicosatetraenoyl-sn-glycero-3-phosphoserine + ethanolamine [RHEA:41500]
Member: L-serine-phosphatidylethanolamine phosphatidyltransferase (EC 2.7.8.29). Genes: Ptdss1_0 (NICCHL_R12433, A0A852H6R0)
  a 1,2-diacyl-sn-glycero-3-phosphoethanolamine + L-serine = a 1,2-diacyl-sn-glycero-3-phospho-L-serine + ethanolamine [RHEA:27606]
  a 1,2-diacyl-sn-glycero-3-phosphocholine + L-serine = a 1,2-diacyl-sn-glycero-3-phospho-L-serine + choline [RHEA:45088]

Pathway: phosphatidylserine biosynthesis (phospholipid metabolism) in Nicator chloris.
